# Glycine, serine and threonine metabolism - Sphingomonas qomolangmaensis
KEGG pathway sqo00260
Organism: Sphingomonas qomolangmaensis (Prokaryotes > Bacteria > Alphaproteobacteria > Sphingomonas)
Genes are placed on KEGG's reference pathway by orthology. The organism may not use every step.
Class: Metabolism > Amino acid metabolism

Serine is derived from 3-phospho-D-glycerate, an intermediate of glycolysis, and glycine is derived from serine. Threonine is an essential amino acid, which animals cannot synthesize. In bacteria and plants, threonine is derived from aspartate.

Threonine biosynthesis, aspartate => homoserine => threonine (module M00018, complete in this genome)
Step 1: L-Aspartate => 4-Phospho-L-aspartate. ATP + L-Aspartate <=> ADP + 4-Phospho-L-aspartate (R00480, EC 2.7.2.4). Catalysed by aspartate kinase: NMP03_11870.
Step 2: 4-Phospho-L-aspartate => L-Aspartate 4-semialdehyde. L-Aspartate 4-semialdehyde + Orthophosphate + NADP+ <=> 4-Phospho-L-aspartate + NADPH + H+ (R02291, EC 1.2.1.11). Catalysed by aspartate-semialdehyde dehydrogenase: NMP03_05235.
Step 3: L-Aspartate 4-semialdehyde <=> L-Homoserine. L-Homoserine + NAD+ <=> L-Aspartate 4-semialdehyde + NADH + H+ (R01773, EC 1.1.1.3). Catalysed by homoserine dehydrogenase: NMP03_09895. Alternatively: L-Homoserine + NADP+ <=> L-Aspartate 4-semialdehyde + NADPH + H+ (R01775, EC 1.1.1.3). Catalysed by homoserine dehydrogenase: NMP03_09895.
Step 4: L-Homoserine => O-Phospho-L-homoserine. ATP + L-Homoserine <=> ADP + O-Phospho-L-homoserine (R01771, EC 2.7.1.39). Catalysed by homoserine kinase type II: thrB (NMP03_09165).
Step 5: O-Phospho-L-homoserine => L-Threonine. O-Phospho-L-homoserine + H2O <=> L-Threonine + Orthophosphate (R01466, EC 4.2.3.1). Catalysed by threonine synthase: NMP03_01040, thrC (NMP03_10350).

Serine biosynthesis, glycerate-3P => serine (module M00020, complete in this genome)
Step 1: 3-Phospho-D-glycerate <=> 3-Phosphonooxypyruvate. 3-Phospho-D-glycerate + NAD+ <=> 3-Phosphonooxypyruvate + NADH + H+ (R01513, EC 1.1.1.95). Catalysed by D-3-phosphoglycerate dehydrogenase / 2-oxoglutarate reductase: serA (NMP03_10415).
Step 2: 3-Phosphonooxypyruvate <=> O-Phospho-L-serine. O-Phospho-L-serine + 2-Oxoglutarate <=> 3-Phosphonooxypyruvate + L-Glutamate (R04173, EC 2.6.1.52). Catalysed by phosphoserine aminotransferase: NMP03_10420.
Step 3: O-Phospho-L-serine => L-Serine. O-Phospho-L-serine + H2O <=> L-Serine + Orthophosphate (R00582, EC 3.1.3.3). Catalysed by phosphoserine phosphatase: serB (NMP03_06025).

Glycine cleavage system (module M00621, complete in this genome)
Step 1: Glycine + Lipoylprotein <=> [Protein]-S8-aminomethyldihydrolipoyllysine + CO2 (R03425, EC 1.4.4.2). Catalysed by glycine cleavage system P protein (glycine dehydrogenase) subunit 1: gcvPA (NMP03_09140); glycine cleavage system P protein (glycine dehydrogenase) subunit 2: gcvPB (NMP03_09135).
Step 2: [Protein]-S8-aminomethyldihydrolipoyllysine + Tetrahydrofolate <=> Dihydrolipoylprotein + 5,10-Methylenetetrahydrofolate + Ammonia (R04125, EC 2.1.2.10). Catalysed by glycine cleavage system T protein (aminomethyltransferase): gcvT (NMP03_09150).
Step 3: Dihydrolipoylprotein => Lipoylprotein. Dihydrolipoylprotein + NAD+ <=> Lipoylprotein + NADH + H+ (R03815, EC 1.8.1.4). Catalysed by dihydrolipoyl dehydrogenase: lpdA (NMP03_01270), lpdA (NMP03_15975).
Step 4: From the substrate of step 2: Glycine + Tetrahydrofolate => Ammonia + 5,10-Methylenetetrahydrofolate. Glycine + Tetrahydrofolate + NAD+ <=> 5,10-Methylenetetrahydrofolate + Ammonia + CO2 + NADH + H+ (R01221, EC 1.4.1.27). Catalysed by glycine cleavage system P protein (glycine dehydrogenase) subunit 1: gcvPA; glycine cleavage system P protein (glycine dehydrogenase) subunit 2: gcvPB; dihydrolipoyl dehydrogenase: lpdA; glycine cleavage system T protein (aminomethyltransferase): gcvT; glycine cleavage system H protein: gcvH (NMP03_09145).

Further reactions
* Glycine <=> L-Serine. 5,10-Methylenetetrahydrofolate + Glycine + H2O <=> Tetrahydrofolate + L-Serine (R00945, EC 2.1.2.1). Catalysed by glycine hydroxymethyltransferase: NMP03_13270.
* L-Serine => Pyruvate. L-Serine <=> Pyruvate + Ammonia (R00220, EC 4.3.1.19). Catalysed by threonine dehydratase: NMP03_03165, NMP03_08050.
* L-Threonine <=> Glycine. L-Threonine <=> Glycine + Acetaldehyde (R00751, EC 4.1.2.48). Catalysed by threonine aldolase: NMP03_10220.
* Aminoacetone => Methylglyoxal. Aminoacetone + H2O + Oxygen <=> Methylglyoxal + Ammonia + Hydrogen peroxide (R02529, EC 1.4.3.4). Catalysed by monoamine oxidase: NMP03_03745.
* Glycine => 5-Aminolevulinate. Succinyl-CoA + Glycine <=> 5-Aminolevulinate + CoA + CO2 (R00830, EC 2.3.1.37). Catalysed by 5-aminolevulinate synthase: hemA (NMP03_02175), hemA (NMP03_13305).
* Glycine <=> L-Allothreonine. L-Allothreonine <=> Glycine + Acetaldehyde (R06171, EC 4.1.2.48). Catalysed by threonine aldolase: NMP03_10220.
* L-Threonine => 2-Oxobutanoate. L-Threonine <=> 2-Oxobutanoate + Ammonia (R00996, EC 4.3.1.19). Catalysed by threonine dehydratase: NMP03_03165, NMP03_08050.
* L-Serine <=> D-Serine (R00589, EC 5.1.1.10). Catalysed by amino-acid racemase: NMP03_06865.
* L-Serine => Phosphatidylserine. CDP-diacylglycerol + L-Serine <=> CMP + Phosphatidylserine (R01800, EC 2.7.8.8). Catalysed by CDP-diacylglycerol---serine O-phosphatidyltransferase: NMP03_04115.
* L-Serine => L-Tryptophan. L-Serine + Indoleglycerol phosphate <=> L-Tryptophan + D-Glyceraldehyde 3-phosphate + H2O (R02722, EC 4.2.1.20). Catalysed by tryptophan synthase alpha chain: trpA (NMP03_05735); tryptophan synthase beta chain: trpB (NMP03_05725).
* D-Glycerate => 3-Phospho-D-glycerate. ATP + D-Glycerate <=> ADP + 3-Phospho-D-glycerate (R01514, EC 2.7.1.31). Catalysed by D-glycerate 3-kinase: NMP03_15275.
* 2-Phospho-D-glycerate <=> 3-Phospho-D-glycerate (R01518, EC 5.4.2.11). Catalysed by 2,3-bisphosphoglycerate-dependent phosphoglycerate mutase: gpmA (NMP03_11385).

Modules complete in this genome
* Serine biosynthesis, glycerate-3P => serine (M00020)
* Threonine biosynthesis, aspartate => homoserine => threonine (M00018)
* Glycine cleavage system (M00621)
